# Glutathione metabolism - Macaca thibetana thibetana (Pere David's macaque)
KEGG pathway mthb00480
Organism: Macaca thibetana thibetana (Pere David's macaque) (Eukaryotes > Animals > Mammals > Primates)
Projected from a reference pathway through KEGG orthologs, so not all of it need apply to this organism.
Class: Metabolism > Metabolism of other amino acids

## Glutathione biosynthesis, glutamate => glutathione (module M00118, complete in this genome)
Step 1: L-Glutamate => gamma-L-Glutamyl-L-cysteine. ATP + L-Glutamate + L-Cysteine <=> ADP + Orthophosphate + gamma-L-Glutamyl-L-cysteine (R00894, EC 6.3.2.2). Catalysed by glutamate---cysteine ligase catalytic subunit: GCLC (126953682); glutamate---cysteine ligase regulatory subunit: GCLM (126964268).
Step 2: gamma-L-Glutamyl-L-cysteine => Glutathione. ATP + gamma-L-Glutamyl-L-cysteine + Glycine <=> ADP + Orthophosphate + Glutathione (R00497, EC 6.3.2.3). Catalysed by glutathione synthase: GSS (126964227).

## Further reactions
- gamma-L-Glutamyl-L-cysteine => L-Cysteine + 5-Oxoproline. gamma-L-Glutamyl-L-cysteine <=> 5-Oxoproline + L-Cysteine (R02743, EC 4.3.2.9). Catalysed by gamma-glutamylcyclotransferase: GGCT (126950084).
- 5-Oxoproline => L-Glutamate. ATP + 5-Oxoproline + 2 H2O <=> ADP + Orthophosphate + L-Glutamate (R00251, EC 3.5.2.9). Catalysed by 5-oxoprolinase (ATP-hydrolysing): OPLAH (126960938).
- NADPH + Glutathione disulfide => NADP+ + Glutathione. 2 Glutathione + NADP+ <=> Glutathione disulfide + NADPH + H+ (R00115, EC 1.8.1.7). Catalysed by glutathione reductase (NADPH): GSR (126961776).
- Glutathione => Glutathione disulfide. Hydrogen peroxide + 2 Glutathione <=> Glutathione disulfide + 2 H2O (R00274, EC 1.11.1.9). Catalysed by glutathione peroxidase: GPX1 (126948738), GPX5 (126953142), GPX6 (126953144), GPX3 (126956614), GPX8 (126957168), GPX2 (126959762), GPX7 (126962530).
- Glutathione => Cys-Gly + L-Glutamate. Glutathione + H2O <=> Cys-Gly + L-Glutamate (R00494, EC 3.4.19.13). Catalysed by gamma-glutamyltranspeptidase / glutathione hydrolase: GGT6 (126939705), GGT7 (126964193); gamma-glutamyltranspeptidase / glutathione hydrolase / leukotriene-C4 hydrolase: GGT5 (126929501), 126929551, GGT1 (126929620).
- Cys-Gly => Glycine + L-Cysteine. Cys-Gly + H2O <=> L-Cysteine + Glycine (R00899, EC 3.4.11.1, 3.4.11.2). Catalysed by aminopeptidase N: ANPEP (126958902); cytosol aminopeptidase: LAP3 (126955413).
- Glutathione + L-Amino acid => (5-L-Glutamyl)-L-amino acid + Cys-Gly. Glutathione + L-Amino acid <=> Cys-Gly + (5-L-Glutamyl)-L-amino acid (R01262, EC 2.3.2.2). Catalysed by gamma-glutamyltranspeptidase / glutathione hydrolase: GGT6, GGT7; gamma-glutamyltranspeptidase / glutathione hydrolase / leukotriene-C4 hydrolase: GGT5, 126929551, GGT1.
- (5-L-Glutamyl)-L-amino acid <=> 5-Oxoproline + L-Amino acid (R03749, EC 4.3.2.9). Catalysed by gamma-glutamylcyclotransferase: GGCT.
- Glutathione => Glutathione disulfide. Insulin + 2 Glutathione <=> Reduced insulin + Glutathione disulfide (R02824, EC 1.8.4.2). Catalysed by protein-disulfide reductase (glutathione): 126939120, TXNDC12 (126962538).
- RX + Glutathione => R-S-Glutathione. RX + Glutathione <=> Halide + R-S-Glutathione (R03522, EC 2.5.1.18). Catalysed by glutathione S-transferase: 126929522, GSTT2B (126929523), 126929524, 126929525, 126930060, GSTM3 (126930154), 126930168, MGST1 (126931359), MGST3 (126941935), 126946285, 126952227, 126953690, 126953691, 126953692, MGST2 (126954620), GSTO1 (126963047), GSTO2 (126963049); prostaglandin-H2 D-isomerase / glutathione transferase: HPGDS (126955635); glutathione S-transferase kappa 1: GSTK1 (126951068); glutathione transferase: LANCL1 (126932518).
- R-S-Glutathione => R-S-Cysteinylglycine + L-Glutamate. R-S-Glutathione + H2O <=> R-S-Cysteinylglycine + L-Glutamate (R03916, EC 2.3.2.2). Catalysed by gamma-glutamyltranspeptidase / glutathione hydrolase: GGT6, GGT7; gamma-glutamyltranspeptidase / glutathione hydrolase / leukotriene-C4 hydrolase: GGT5, 126929551, GGT1.
- R-S-Cysteinylglycine => S-Substituted L-cysteine + Glycine. R-S-Cysteinylglycine + H2O <=> S-Substituted L-cysteine + Glycine (R04951, EC 3.4.11.1, 3.4.11.2). Catalysed by aminopeptidase N: ANPEP; cytosol aminopeptidase: LAP3.
- S-Substituted L-cysteine + Acetyl-CoA => S-Substituted N-acetyl-L-cysteine. Acetyl-CoA + S-Substituted L-cysteine <=> CoA + S-Substituted N-acetyl-L-cysteine (R04950, EC 2.3.1.80). Catalysed by N-acetyltransferase 8: NAT8 (126934068).
- Glutathione => Glutathione disulfide. Protein dithiol + Glutathione disulfide <=> Protein disulfide + 2 Glutathione (R03915, EC 1.8.4.2). Catalysed by protein-disulfide reductase (glutathione): 126939120, TXNDC12.
- Glutathione <=> Cys-Gly + 5-Oxoproline (R11861, EC 4.3.2.7). Catalysed by glutathione-specific gamma-glutamylcyclotransferase: CHAC2 (126933714), CHAC1 (126959864).
- Glutathione => Glutathione disulfide. 2 Glutathione + ROOH <=> Glutathione disulfide + H2O + ROH (R12578, EC 1.11.1.27). Catalysed by peroxiredoxin 6: PRDX6 (126941409).
- Spermidine => Spermine. S-Adenosylmethioninamine + Spermidine <=> 5'-Methylthioadenosine + Spermine (R02869, EC 2.5.1.22). Catalysed by spermine synthase: SMS (126945251).
- Tryparedoxin => Tryparedoxin disulfide. 2'-Deoxyribonucleoside diphosphate + Tryparedoxin disulfide + H2O <=> Ribonucleoside diphosphate + Tryparedoxin (R08363, EC 1.17.4.1). Catalysed by ribonucleoside-diphosphate reductase subunit M1: RRM1 (126935035); ribonucleoside-diphosphate reductase subunit M2: RRM2 (126933789), RRM2B (126960886).
- Trypanothione => Trypanothione disulfide. 2'-Deoxyribonucleoside diphosphate + Trypanothione disulfide + H2O <=> Ribonucleoside diphosphate + Trypanothione (R08364, EC 1.17.4.1). Catalysed by ribonucleoside-diphosphate reductase subunit M1: RRM1; ribonucleoside-diphosphate reductase subunit M2: RRM2, RRM2B.
- NADP+ => NADPH. Isocitrate + NADP+ <=> 2-Oxoglutarate + CO2 + NADPH + H+ (R00267, EC 1.1.1.42). Catalysed by isocitrate dehydrogenase: IDH1 (126933092), IDH2 (126958914).
- NADP+ => NADPH. 6-Phospho-D-gluconate + NADP+ <=> D-Ribulose 5-phosphate + CO2 + NADPH + H+ (R01528, EC 1.1.1.44). Catalysed by 6-phosphogluconate dehydrogenase: PGD (126953092).
- NADP+ => NADPH. beta-D-Glucose 6-phosphate + NADP+ <=> D-Glucono-1,5-lactone 6-phosphate + NADPH + H+ (R02736, EC 1.1.1.363, 1.1.1.49). Catalysed by glucose-6-phosphate 1-dehydrogenase: G6PD (126945462).
- L-Ornithine => Putrescine. L-Ornithine <=> Putrescine + CO2 (R00670, EC 4.1.1.17). Catalysed by ornithine decarboxylase: 126933602, ODC1 (126933784), 126958478.
- Putrescine => Spermidine. S-Adenosylmethioninamine + Putrescine <=> 5'-Methylthioadenosine + Spermidine (R01920, EC 2.5.1.16). Catalysed by spermidine synthase: 126937419, 126940541, SRM (126953167).
- Cadaverine => Aminopropylcadaverine. S-Adenosylmethioninamine + Cadaverine <=> 5'-Methylthioadenosine + Aminopropylcadaverine (R08359, EC 2.5.1.16). Catalysed by spermidine synthase: 126937419, 126940541, SRM.

## Compounds on the reference map, across all species
NADPH; NADP+; Acetyl-CoA; L-Glutamate; Glycine; Glutathione; Ascorbate; L-Ornithine; L-Cysteine; Glutathione disulfide; Putrescine; L-Amino acid; Spermidine; gamma-L-Glutamyl-L-cysteine; Spermine; RX; Cys-Gly; Cadaverine; 5-Oxoproline; Trypanothione; R-S-Glutathione; Trypanothione disulfide; Bis-gamma-glutamylcystine; (5-L-Glutamyl)-L-amino acid; Dehydroascorbate; S-Substituted L-cysteine; S-Substituted N-acetyl-L-cysteine; R-S-Cysteinylglycine; Glutathionylspermidine; Glutathionylspermine; Bis(glutathionyl)spermine; Bis(glutathionyl)spermine disulfide; Aminopropylcadaverine; Glutathionylaminopropylcadaverine; Homotrypanothione; Homotrypanothione disulfide; Tryparedoxin; Tryparedoxin disulfide

## Modules complete in this genome
- Glutathione biosynthesis, glutamate => glutathione (M00118)

## Related pathways
- Arginine biosynthesis; Alanine, aspartate and glutamate metabolism; Cysteine and methionine metabolism; Taurine and hypotaurine metabolism
